L-proline biosynthesis in Klebsormidium nitens

Class: Amino-acid biosynthesis. Proteins placed by automatic annotation (unreviewed entries).

Sub-pathway: L-glutamate 5-semialdehyde from L-glutamate
Step 2 of 2: glutamate-5-semialdehyde dehydrogenase (EC 1.2.1.41); glutamate 5-kinase (EC 2.7.2.11). Genes: KFL_005820010 (A0A1Y1IMW6)
  L-glutamate 5-semialdehyde + phosphate + NADP(+) = L-glutamyl 5-phosphate + NADPH + H(+) [RHEA:19541]
  L-glutamate + ATP = L-glutamyl 5-phosphate + ADP [RHEA:14877]

Sub-pathway: L-proline from L-glutamate 5-semialdehyde
Step 1 of 1: pyrroline-5-carboxylate reductase (EC 1.5.1.2). Genes: KFL_000650250 (A0A1Y1HSV0)
  L-proline + NAD(+) = (S)-1-pyrroline-5-carboxylate + NADH + 2 H(+) [RHEA:14105]
  L-proline + NADP(+) = (S)-1-pyrroline-5-carboxylate + NADPH + 2 H(+) [RHEA:14109]

Not placed at a step:
Other members. Genes: KFL_002220210 (A0A1Y1I8Z3)
